Pathway: RNA polymerase - Corallococcus macrosporus HW-1
KEGG pathway mfu03020
Organism: Corallococcus macrosporus HW-1 (Prokaryotes > Bacteria > Myxococcota > Corallococcus)
Genes are placed on KEGG's reference pathway by orthology. The organism may not use every step.
Class: Genetic Information Processing > Transcription

## Genes
  rpoB (LILAB_23110): DNA-directed RNA polymerase subunit beta [K03043; EC 2.7.7.6]
  LILAB_23115: DNA-directed RNA polymerase subunit beta' [K03046; EC 2.7.7.6]
  LILAB_24415: DNA-directed RNA polymerase subunit alpha [K03040; EC 2.7.7.6]
  rpoZ (LILAB_32420): DNA-directed RNA polymerase subunit omega [K03060; EC 2.7.7.6]
